One subsystem of AGORA2 Ruminococcaceae bacterium D16, a genome-scale metabolic model of Ruminococcaceae bacterium D16, version 2.01: 9 reactions and 6 genes.

reaction | equation | compartment | EC | gene rule | PMID
acyl-carrier protein synthase | apoprotein + CoA → acyl carrier protein + H+ + adenosine 3,5-bismonophosphate(4-) | cytosol | 2.7.8.7 | - | -
2-dehydropantoate 2-reductase | 2-Dehydropantoate + H+ + NADPH → NADP+ + (R)-Pantoate | cytosol | 1.1.1.169 | 552398.3.2128.peg | -
Pantothenate Kinase | ATP + (R)-Pantothenate → D-4-Phosphopantothenate + ADP + H+ | cytosol | 2.7.1.33 | 552398.3.1810_9.peg | -
Phosphopantothenate-Cysteine Ligase | D-4-Phosphopantothenate + ATP + L-cysteine → N-((R)-4-Phosphopantothenoyl)-L-cysteine + AMP + H+ + Diphosphate | cytosol | 6.3.2.-, 6.3.2.5 | 552398.3.peg.1809 | -
Phosphopantothenoylcysteine Decarboxylase | N-((R)-4-Phosphopantothenoyl)-L-cysteine + H+ → CO2 + Pantetheine 4-phosphate | cytosol | 4.1.1.36 | 552398.3.1809.peg | -
Phosphopantetheine Adenylyltransferase (Ec 2.7.7.3) | ATP + H+ + Pantetheine 4-phosphate → Dephospho-CoA + Diphosphate | cytosol | - | 552398.3.1159_15.peg | -
Dephospho Coenzyme A Kinase | ATP + Dephospho-CoA → ADP + CoA + H+ | cytosol | 2.7.1.24 | 552398.3.770_12.peg | -
ATP:Pantothenate 4-Phosphotransferase | ATP + pantetheine ⇌ ADP + H+ + Pantetheine 4-phosphate | cytosol | 2.7.1.33 | 552398.3.1810_9.peg | -
(R)-4-Phosphopantothenate:L-Cysteine Ligase Ec:6.3.2.5 | D-4-Phosphopantothenate + CTP + L-cysteine → N-((R)-4-Phosphopantothenoyl)-L-cysteine + CMP + H+ + Diphosphate | cytosol | 6.3.2.5 | 552398.3.1809.peg | -

Subsystem: CoA synthesis